RNA degradation - Borreliella bissettii
KEGG pathway bbs03018
Organism: Borreliella bissettii (Prokaryotes > Bacteria > Spirochaetota > Borreliella)
Derived from the reference map by orthology, which does not show that the pathway is active here.
Only part of this genome's gene assignments is listed here.
Class: Genetic Information Processing > Folding, sorting and degradation

Genes
* pfk6 (BbiDN127_0739): 6-phosphofructokinase 6 [K00850; EC 2.7.1.11]
* BbiDN127_0821: S1 RNA binding domain protein [K00962; EC 2.7.7.8]
* eno (BbiDN127_0334): phosphopyruvate hydratase [K01689; EC 4.2.1.11]
* rho (BbiDN127_0229): transcription termination factor Rho [K03628]
* dnaK (BbiDN127_0522): molecular chaperone DnaK [K04043]
* groL (BbiDN127_0660): chaperonin GroL [K04077; EC 5.6.1.7]
